Organism: Saccharopolyspora rhizosphaerae. Proteins placed by automatic annotation (unreviewed entries).

Member: trehalose-phosphatase (EC 3.1.3.12). Genes: otsB (EIL87_05890, A0A3R8P2J2), otsB (EIL87_20225, A0A3R8QYX5)
  alpha,alpha-trehalose 6-phosphate + H2O = alpha,alpha-trehalose + phosphate [RHEA:23420]

Pathway: trehalose biosynthesis (glycan biosynthesis) in Saccharopolyspora rhizosphaerae.
